# Protein translocation > mitochondrion > outer mitochondrion membrane SAM insertion system

Organism: Cucumis sativus L.
Source: MapMan bin assignment (PLAZA 5.0)

Protein translocation > mitochondrion > outer mitochondrion membrane SAM insertion system > component SAM/Tob55 (1):
CsaV3_6G036670

Protein translocation > mitochondrion > outer mitochondrion membrane SAM insertion system > component Metaxin (1):
- CsaV3_1G031790

Identifier: 23.2.2
Parent bin: Protein translocation > mitochondrion
Child terms with annotated genes: Protein translocation > mitochondrion > outer mitochondrion membrane SAM insertion system > component SAM/Tob55 (1); Protein translocation > mitochondrion > outer mitochondrion membrane SAM insertion system > component Metaxin (1)
